# Flagellar assembly - Ferruginibacter lapsinanis
KEGG pathway flp02040
Organism: Ferruginibacter lapsinanis (Prokaryotes > Bacteria > Bacteroidota > Ferruginibacter)
Genes are placed on KEGG's reference pathway by orthology. The organism may not use every step.
Only part of this genome's gene assignments is listed here.
Class: Cellular Processes > Cell motility

## Genes
  rpoN (LK994_04095): RNA polymerase sigma-54 factor [K03092]
